A KEGG organism pathway
Organism: Ruania suaedae (Prokaryotes > Bacteria > Actinomycetota > Ruania)
The steps and any description are KEGG's general ones. This genome's genes are matched to them by orthology.

[Reactions]
* Sphingosine 1-phosphate => Ethanolamine phosphate. Sphingosine 1-phosphate <=> Ethanolamine phosphate + Hexadecenal (R06516, EC 4.1.2.27). Catalysed by sphinganine-1-phosphate aldolase: LQF12_08325.
* Sphinganine 1-phosphate => Ethanolamine phosphate. Sphinganine 1-phosphate <=> Ethanolamine phosphate + Hexadecanal (R02464, EC 4.1.2.27). Catalysed by sphinganine-1-phosphate aldolase: LQF12_08325.
* Digalactosylceramide => Galactosylceramide. Digalactosylceramide + H2O <=> Galactosylceramide + D-Galactose (R04019, EC 3.2.1.22). Catalysed by alpha-galactosidase: melA (LQF12_09970); alpha-galactosidase: LQF12_11180, LQF12_10850.
* Lactosylceramide => Glucosylceramide. Lactosylceramide + H2O <=> Glucosylceramide + D-Galactose (R03355, EC 3.2.1.23). Catalysed by beta-galactosidase: LQF12_12705, LQF12_15400.
* Gangliotriaosylceramide-II3 sulfate => Lactosylceramide sulfate. Gangliotriaosylceramide-II3 sulfate + H2O <=> Lactosylceramide sulfate + N-Acetyl-D-galactosamine (R12963, EC 3.2.1.52). Catalysed by hexosaminidase: LQF12_03870.
* Globoside => alpha-D-Galactosyl-(1->4)-beta-D-galactosyl-(1->4)-beta-D-glucosyl-(1<->1)-ceramide. alpha-D-Galactosyl-(1->4)-beta-D-galactosyl-(1->4)-beta-D-glucosyl-(1<->1)-ceramide + N-Acetyl-D-galactosamine <=> Globoside + H2O (R04184, EC 3.2.1.52). Catalysed by hexosaminidase: LQF12_03870.
* alpha-D-Galactosyl-(1->4)-beta-D-galactosyl-(1->4)-beta-D-glucosyl-(1<->1)-ceramide => Lactosylceramide. alpha-D-Galactosyl-(1->4)-beta-D-galactosyl-(1->4)-beta-D-glucosyl-(1<->1)-ceramide + H2O <=> D-Galactose + Lactosylceramide (R03618, EC 3.2.1.22). Catalysed by alpha-galactosidase: melA; alpha-galactosidase: LQF12_11180, LQF12_10850.
* N-Acetyl-D-galactosaminyl-(N-acetylneuraminyl)-D-galactosyl-D-glucosylceramide => GM3. N-Acetyl-D-galactosaminyl-(N-acetylneuraminyl)-D-galactosyl-D-glucosylceramide + H2O <=> GM3 + N-Acetyl-D-galactosamine (R04586, EC 3.2.1.52). Catalysed by hexosaminidase: LQF12_03870.
* GA2 => Lactosylceramide. GA2 + H2O <=> Lactosylceramide + N-Acetyl-D-galactosamine (R03492, EC 3.2.1.52). Catalysed by hexosaminidase: LQF12_03870.

The pathway described above: Sphingolipid metabolism - Ruania suaedae
KEGG pathway rsua00600
Class: Metabolism > Lipid metabolism
